FMN biosynthesis in Stagnimonas aquatica

Class: Cofactor biosynthesis. Proteins placed by automatic annotation (unreviewed entries).

Sub-pathway: FMN from riboflavin (ATP route)
Step 1 of 1: riboflavin kinase (EC 2.7.1.26); FAD synthase (EC 2.7.7.2). Genes: ED208_09905 (A0A3N0V9I3)
  riboflavin + ATP = FMN + ADP + H(+) [RHEA:14357]
  FMN + ATP + H(+) = FAD + diphosphate [RHEA:17237]
